# Cell cycle organisation > mitosis and meiosis > chromosome segregation > microtubule destabilizing motor protein (Kinesin-13)

Organism: Citrus clementina
Source: MapMan bin assignment (PLAZA 5.0)

Genes assigned to this bin (3):
- LOC18032727 (kinesin-like protein KIN-13A)
- LOC18037824 (kinesin-like protein KIN-13B)
- LOC18055901 (kinesin-like protein KIN-13B)

Identifier: 13.3.2.4
Parent bin: Cell cycle organisation > mitosis and meiosis > chromosome segregation
